Gluconeogenesis in Williamsoniiplasma lucivorax

Class: Carbohydrate biosynthesis. Proteins placed by automatic annotation (unreviewed entries).

Member: glucose-6-phosphate isomerase (EC 5.3.1.9). Genes: pgi (ELUCI_v1c05230, A0A2S5RDN5)
  alpha-D-glucose 6-phosphate = beta-D-fructose 6-phosphate [RHEA:11816]
Member: triose-phosphate isomerase (EC 5.3.1.1). Genes: tpiA (ELUCI_v1c08810, A0A2S5R9U6)
  D-glyceraldehyde 3-phosphate = dihydroxyacetone phosphate [RHEA:18585]
